Organism: Glycine soja
Source: PlantRegMap
Method: promoter motif matches that lie in conserved elements or pass the FunTFBS conservation filter

Targets with a functional binding site (FunTFBS) (272):
glysoja_017422, glysoja_037419, glysoja_000050, glysoja_043425, glysoja_043837, glysoja_030918, glysoja_035108, glysoja_039682, glysoja_022058, glysoja_034280, glysoja_016010, glysoja_027307, glysoja_018218, glysoja_030517, glysoja_012822, glysoja_011647, glysoja_005799, glysoja_045894, glysoja_005945, glysoja_032816, glysoja_003086, glysoja_015623, glysoja_041468, glysoja_045994, glysoja_030644,
glysoja_006692, glysoja_023852, glysoja_042198, glysoja_015831, glysoja_036276, glysoja_028480, glysoja_042061, glysoja_031036, glysoja_030242, glysoja_017316, glysoja_028146, glysoja_008354, glysoja_047332, glysoja_011685, glysoja_015356, glysoja_014109, glysoja_021009, glysoja_034190, glysoja_025739, glysoja_000053, glysoja_020392, glysoja_006423, glysoja_036536, glysoja_045141, glysoja_042912,
glysoja_028594, glysoja_044225, glysoja_020069, glysoja_047740, glysoja_023264, glysoja_021845, glysoja_029305, glysoja_047759, glysoja_035102, glysoja_013734, glysoja_004963, glysoja_002861, glysoja_032314, glysoja_000416, glysoja_027029, glysoja_021557, glysoja_035414, glysoja_038172, glysoja_002964, glysoja_030686, glysoja_031778, glysoja_032614, glysoja_015929, glysoja_030531, glysoja_043007,
glysoja_040143, glysoja_006398, glysoja_032866, glysoja_003665, glysoja_007009, glysoja_036833, glysoja_009583, glysoja_018230, glysoja_042968, glysoja_015401, glysoja_008535, glysoja_010326, glysoja_021120, glysoja_019027, glysoja_019469, glysoja_034855, glysoja_028055, glysoja_024838, glysoja_049973, glysoja_043862, glysoja_021628, glysoja_012873, glysoja_003997, glysoja_012407, glysoja_040072,
glysoja_030718, glysoja_014759, glysoja_020402, glysoja_038392, glysoja_026610, glysoja_022420, glysoja_041411, glysoja_041416, glysoja_020157, glysoja_012098, glysoja_008615, glysoja_047118, glysoja_015917, glysoja_039607, glysoja_048599, glysoja_004286, glysoja_029464, glysoja_040404, glysoja_010571, glysoja_005946, glysoja_011483, glysoja_022397, glysoja_006536, glysoja_046826, glysoja_035094,
glysoja_032236, glysoja_009052, glysoja_029708, glysoja_032294, glysoja_017554, glysoja_040202, glysoja_027023, glysoja_027268, glysoja_022474, glysoja_015394, glysoja_008415, glysoja_040275, glysoja_015421, glysoja_042126, glysoja_033566, glysoja_000016, glysoja_031955, glysoja_047027, glysoja_004844, glysoja_006886, glysoja_012146, glysoja_034059, glysoja_030027, glysoja_031028, glysoja_029521,
glysoja_025324, glysoja_015112, glysoja_017621, glysoja_040567, glysoja_024687, glysoja_003854, glysoja_025206, glysoja_047209, glysoja_032949, glysoja_012699, glysoja_042625, glysoja_031182, glysoja_011788, glysoja_021840, glysoja_034735, glysoja_021483, glysoja_019759, glysoja_041564, glysoja_008035, glysoja_027151, glysoja_040797, glysoja_007121, glysoja_002179, glysoja_016121, glysoja_043511,
glysoja_019654, glysoja_013119, glysoja_021391, glysoja_022580, glysoja_013174, glysoja_008428, glysoja_045493, glysoja_013495, glysoja_011004, glysoja_041617, glysoja_029168, glysoja_002175, glysoja_010207, glysoja_037017, glysoja_020111, glysoja_036223, glysoja_049780, glysoja_032933, glysoja_014140, glysoja_010680, glysoja_019879, glysoja_040658, glysoja_014121, glysoja_044424, glysoja_023158,
glysoja_004686, glysoja_037190, glysoja_039472, glysoja_020646, glysoja_027237, glysoja_028018, glysoja_039750, glysoja_033790, glysoja_034371, glysoja_020119, glysoja_018127, glysoja_002659, glysoja_004689, glysoja_037867, glysoja_041771, glysoja_039152, glysoja_011062, glysoja_045078, glysoja_001151, glysoja_025053, glysoja_049536, glysoja_020368, glysoja_038751, glysoja_008357, glysoja_000074,
glysoja_024719, glysoja_031961, glysoja_042952, glysoja_035237, glysoja_013036, glysoja_025351, glysoja_036182, glysoja_016059, glysoja_037635, glysoja_034606, glysoja_003058, glysoja_049849, glysoja_000018, glysoja_000603, glysoja_026635, glysoja_043121, glysoja_019424, glysoja_020448, glysoja_034774, glysoja_039391, glysoja_038068, glysoja_012504, glysoja_028268, glysoja_006340, glysoja_032545,
glysoja_043116, glysoja_016007, glysoja_007597, glysoja_014742, glysoja_031476, glysoja_013942, glysoja_017836, glysoja_034322, glysoja_007771, glysoja_003727, glysoja_024241, glysoja_037107, glysoja_017625, glysoja_047194, glysoja_047604, glysoja_024502, glysoja_013195, glysoja_004148, glysoja_037459, glysoja_031740, glysoja_012916, glysoja_021322

Targets with a motif in a conserved element (1207):
glysoja_000020, glysoja_000106, glysoja_000144, glysoja_000245, glysoja_000285, glysoja_000356, glysoja_000371, glysoja_000422, glysoja_000443, glysoja_000468, glysoja_000507, glysoja_000526, glysoja_000575, glysoja_000578, glysoja_000602, glysoja_000681, glysoja_000776, glysoja_000837, glysoja_000842, glysoja_000862, glysoja_000887, glysoja_000888, glysoja_000909, glysoja_000926, glysoja_000929,
glysoja_000957, glysoja_000984, glysoja_000997, glysoja_001017, glysoja_001028, glysoja_001047, glysoja_001049, glysoja_001148, glysoja_001172, glysoja_001202, glysoja_001219, glysoja_001232, glysoja_001375, glysoja_001392, glysoja_001450, glysoja_001517, glysoja_001524, glysoja_001533, glysoja_001586, glysoja_001607, glysoja_001675, glysoja_001715, glysoja_001748, glysoja_001752, glysoja_001762,
glysoja_001822, glysoja_001834, glysoja_001888, glysoja_001943, glysoja_001955, glysoja_001990, glysoja_002006, glysoja_002046, glysoja_002075, glysoja_002085, glysoja_002182, glysoja_002215, glysoja_002355, glysoja_002356, glysoja_002470, glysoja_002512, glysoja_002522, glysoja_002532, glysoja_002567, glysoja_002590, glysoja_002629, glysoja_002644, glysoja_002653, glysoja_002671, glysoja_002679,
glysoja_002682, glysoja_002684, glysoja_002725, glysoja_002742, glysoja_002767, glysoja_002804, glysoja_002869, glysoja_002881, glysoja_002883, glysoja_002949, glysoja_002955, glysoja_002983, glysoja_002987, glysoja_003012, glysoja_003119, glysoja_003166, glysoja_003185, glysoja_003221, glysoja_003281, glysoja_003368, glysoja_003372, glysoja_003387, glysoja_003392, glysoja_003423, glysoja_003461,
glysoja_003533, glysoja_003554, glysoja_003561, glysoja_003634, glysoja_003707, glysoja_003731, glysoja_003772, glysoja_003827, glysoja_003838, glysoja_003935, glysoja_003963, glysoja_003973, glysoja_004046, glysoja_004116, glysoja_004184, glysoja_004187, glysoja_004274, glysoja_004302, glysoja_004486, glysoja_004548, glysoja_004607, glysoja_004608, glysoja_004609, glysoja_004621, glysoja_004737,
glysoja_004821, glysoja_004855, glysoja_004856, glysoja_004864, glysoja_004901, glysoja_004910, glysoja_005040, glysoja_005277, glysoja_005303, glysoja_005311, glysoja_005347, glysoja_005499, glysoja_005519, glysoja_005542, glysoja_005570, glysoja_005574, glysoja_005591, glysoja_005623, glysoja_005625, glysoja_005626, glysoja_005643, glysoja_005702, glysoja_005705, glysoja_005750, glysoja_005775,
glysoja_005781, glysoja_005783, glysoja_005784, glysoja_005785, glysoja_005802, glysoja_005862, glysoja_005899, glysoja_005942, glysoja_005970, glysoja_005984, glysoja_005999, glysoja_006059, glysoja_006125, glysoja_006156, glysoja_006280, glysoja_006295, glysoja_006453, glysoja_006456, glysoja_006469, glysoja_006553, glysoja_006617, glysoja_006618, glysoja_006619, glysoja_006636, glysoja_006718,
glysoja_006745, glysoja_006803, glysoja_006812, glysoja_006813, glysoja_006898, glysoja_006924, glysoja_006960, glysoja_006991, glysoja_007038, glysoja_007084, glysoja_007109, glysoja_007209, glysoja_007210, glysoja_007249, glysoja_007253, glysoja_007287, glysoja_007292, glysoja_007338, glysoja_007524, glysoja_007574, glysoja_007593, glysoja_007639, glysoja_007640, glysoja_007760, glysoja_007767,
glysoja_007792, glysoja_007837, glysoja_007880, glysoja_007887, glysoja_007964, glysoja_008013, glysoja_008015, glysoja_008019, glysoja_008104, glysoja_008164, glysoja_008174, glysoja_008176, glysoja_008189, glysoja_008208, glysoja_008256, glysoja_008307, glysoja_008317, glysoja_008359, glysoja_008376, glysoja_008383, glysoja_008391, glysoja_008426, glysoja_008458, glysoja_008492, glysoja_008536,
glysoja_008573, glysoja_008682, glysoja_008683, glysoja_008706, glysoja_008709, glysoja_008710, glysoja_008734, glysoja_008749, glysoja_008782, glysoja_008863, glysoja_008866, glysoja_008931, glysoja_008957, glysoja_008981, glysoja_008987, glysoja_009173, glysoja_009206, glysoja_009210, glysoja_009217, glysoja_009229, glysoja_009233, glysoja_009235, glysoja_009243, glysoja_009245, glysoja_009352,
glysoja_009354, glysoja_009415, glysoja_009419, glysoja_009446, glysoja_009480, glysoja_009526, glysoja_009527, glysoja_009530, glysoja_009550, glysoja_009585, glysoja_009631, glysoja_009640, glysoja_009655, glysoja_009718, glysoja_009740, glysoja_009921, glysoja_009949, glysoja_009986, glysoja_009992, glysoja_009995, glysoja_010028, glysoja_010035, glysoja_010097, glysoja_010157, glysoja_010160,
glysoja_010223, glysoja_010253, glysoja_010294, glysoja_010316, glysoja_010329, glysoja_010335, glysoja_010339, glysoja_010502, glysoja_010525, glysoja_010550, glysoja_010602, glysoja_010686, glysoja_010749, glysoja_010752, glysoja_010779, glysoja_010828, glysoja_010907, glysoja_010926, glysoja_010958, glysoja_010988, glysoja_011026, glysoja_011029, glysoja_011031, glysoja_011173, glysoja_011208,
glysoja_011252, glysoja_011357, glysoja_011524, glysoja_011559, glysoja_011606, glysoja_011623, glysoja_011684, glysoja_011729, glysoja_011792, glysoja_011842, glysoja_011889, glysoja_011902, glysoja_011909, glysoja_011941, glysoja_011979, glysoja_011995, glysoja_012179, glysoja_012211, glysoja_012256, glysoja_012280, glysoja_012306, glysoja_012328, glysoja_012339, glysoja_012400, glysoja_012425,
glysoja_012494, glysoja_012509, glysoja_012522, glysoja_012578, glysoja_012588, glysoja_012654, glysoja_012692, glysoja_012707, glysoja_012769, glysoja_012808, glysoja_012828, glysoja_012910, glysoja_012951, glysoja_013056, glysoja_013062, glysoja_013090, glysoja_013131, glysoja_013141, glysoja_013449, glysoja_013457, glysoja_013490, glysoja_013527, glysoja_013597, glysoja_013603, glysoja_013627,
glysoja_013635, glysoja_013636, glysoja_013656, glysoja_013682, glysoja_013690, glysoja_013739, glysoja_013753, glysoja_013775, glysoja_013796, glysoja_013820, glysoja_013906, glysoja_014039, glysoja_014075, glysoja_014107, glysoja_014108, glysoja_014154, glysoja_014197, glysoja_014199, glysoja_014231, glysoja_014264, glysoja_014304, glysoja_014353, glysoja_014360, glysoja_014394, glysoja_014427,
glysoja_014445, glysoja_014468, glysoja_014510, glysoja_014514, glysoja_014515, glysoja_014548, glysoja_014568, glysoja_014586, glysoja_014699, glysoja_014704, glysoja_014714, glysoja_014738, glysoja_014761, glysoja_014764, glysoja_014796, glysoja_014816, glysoja_014823, glysoja_014877, glysoja_014920, glysoja_014938, glysoja_015031, glysoja_015078, glysoja_015142, glysoja_015186, glysoja_015205,
glysoja_015233, glysoja_015260, glysoja_015263, glysoja_015326, glysoja_015344, glysoja_015368, glysoja_015452, glysoja_015471, glysoja_015618, glysoja_015653, glysoja_015670, glysoja_015678, glysoja_015783, glysoja_015814, glysoja_015898, glysoja_015989, glysoja_015994, glysoja_016012, glysoja_016016, glysoja_016046, glysoja_016079, glysoja_016113, glysoja_016125, glysoja_016153, glysoja_016206,
glysoja_016267, glysoja_016319, glysoja_016330, glysoja_016339, glysoja_016350, glysoja_016351, glysoja_016381, glysoja_016504, glysoja_016523, glysoja_016537, glysoja_016572, glysoja_016608, glysoja_016609, glysoja_016635, glysoja_016687, glysoja_016691, glysoja_016825, glysoja_016879, glysoja_016883, glysoja_016971, glysoja_016972, glysoja_016983, glysoja_017064, glysoja_017066, glysoja_017070,
glysoja_017081, glysoja_017121, glysoja_017133, glysoja_017139, glysoja_017145, glysoja_017158, glysoja_017237, glysoja_017258, glysoja_017275, glysoja_017282, glysoja_017423, glysoja_017494, glysoja_017533, glysoja_017547, glysoja_017594, glysoja_017642, glysoja_017673, glysoja_017690, glysoja_017717, glysoja_017731, glysoja_017788, glysoja_017805, glysoja_017842, glysoja_017843, glysoja_017965,
glysoja_018022, glysoja_018024, glysoja_018053, glysoja_018066, glysoja_018067, glysoja_018118, glysoja_018121, glysoja_018132, glysoja_018137, glysoja_018189, glysoja_018196, glysoja_018205, glysoja_018294, glysoja_018346, glysoja_018431, glysoja_018445, glysoja_018500, glysoja_018529, glysoja_018530, glysoja_018572, glysoja_018583, glysoja_018590, glysoja_018850, glysoja_018956, glysoja_019011,
glysoja_019101, glysoja_019111, glysoja_019168, glysoja_019189, glysoja_019244, glysoja_019262, glysoja_019276, glysoja_019313, glysoja_019397, glysoja_019512, glysoja_019514, glysoja_019564, glysoja_019565, glysoja_019568, glysoja_019630, glysoja_019681, glysoja_019700, glysoja_019708, glysoja_019791, glysoja_019908, glysoja_019925, glysoja_019950, glysoja_019997, glysoja_019998, glysoja_019999,
glysoja_020068, glysoja_020116, glysoja_020130, glysoja_020196, glysoja_020308, glysoja_020364, glysoja_020401, glysoja_020417, glysoja_020425, glysoja_020443, glysoja_020459, glysoja_020464, glysoja_020467, glysoja_020521, glysoja_020546, glysoja_020559, glysoja_020642, glysoja_020688, glysoja_020703, glysoja_020905, glysoja_020928, glysoja_020964, glysoja_020967, glysoja_021022, glysoja_021063,
glysoja_021074, glysoja_021160, glysoja_021179, glysoja_021210, glysoja_021238, glysoja_021246, glysoja_021274, glysoja_021284, glysoja_021285, glysoja_021287, glysoja_021315, glysoja_021400, glysoja_021422, glysoja_021438, glysoja_021442, glysoja_021470, glysoja_021475, glysoja_021521, glysoja_021543, glysoja_021627, glysoja_021660, glysoja_021663, glysoja_021707, glysoja_021756, glysoja_021778,
glysoja_021802, glysoja_021831, glysoja_021842, glysoja_021880, glysoja_021881, glysoja_021941, glysoja_021990, glysoja_021992, glysoja_022004, glysoja_022057, glysoja_022071, glysoja_022072, glysoja_022128, glysoja_022193, glysoja_022226, glysoja_022236, glysoja_022291, glysoja_022334, glysoja_022371, glysoja_022419, glysoja_022466, glysoja_022529, glysoja_022552, glysoja_022620, glysoja_022662,
glysoja_022677, glysoja_022781, glysoja_022809, glysoja_022810, glysoja_022817, glysoja_022850, glysoja_022942, glysoja_022945, glysoja_022960, glysoja_023004, glysoja_023020, glysoja_023052, glysoja_023073, glysoja_023081, glysoja_023215, glysoja_023265, glysoja_023290, glysoja_023296, glysoja_023304, glysoja_023368, glysoja_023375, glysoja_023426, glysoja_023439, glysoja_023462, glysoja_023510,
glysoja_023583, glysoja_023596, glysoja_023623, glysoja_023692, glysoja_023812, glysoja_023840, glysoja_023854, glysoja_023857, glysoja_023896, glysoja_023932, glysoja_023937, glysoja_023953, glysoja_023966, glysoja_024043, glysoja_024077, glysoja_024086, glysoja_024089, glysoja_024097, glysoja_024202, glysoja_024217, glysoja_024222, glysoja_024337, glysoja_024368, glysoja_024396, glysoja_024420,
glysoja_024421, glysoja_024436, glysoja_024514, glysoja_024521, glysoja_024562, glysoja_024588, glysoja_024710, glysoja_024711, glysoja_024767, glysoja_024849, glysoja_024900, glysoja_024918, glysoja_024931, glysoja_024934, glysoja_024945, glysoja_025011, glysoja_025032, glysoja_025044, glysoja_025067, glysoja_025137, glysoja_025192, glysoja_025202, glysoja_025212, glysoja_025217, glysoja_025273,
glysoja_025316, glysoja_025358, glysoja_025382, glysoja_025386, glysoja_025453, glysoja_025473, glysoja_025474, glysoja_025538, glysoja_025567, glysoja_025588, glysoja_025612, glysoja_025638, glysoja_025763, glysoja_025823, glysoja_025825, glysoja_025863, glysoja_025947, glysoja_025970, glysoja_026024, glysoja_026038, glysoja_026187, glysoja_026232, glysoja_026240, glysoja_026258, glysoja_026272,
glysoja_026305, glysoja_026311, glysoja_026378, glysoja_026399, glysoja_026412, glysoja_026477, glysoja_026529, glysoja_026660, glysoja_026692, glysoja_026740, glysoja_026746, glysoja_026759, glysoja_026767, glysoja_026781, glysoja_026791, glysoja_026814, glysoja_026836, glysoja_026859, glysoja_026865, glysoja_026937, glysoja_027002, glysoja_027038, glysoja_027064, glysoja_027125, glysoja_027134,
glysoja_027155, glysoja_027165, glysoja_027225, glysoja_027227, glysoja_027331, glysoja_027533, glysoja_027577, glysoja_027647, glysoja_027667, glysoja_027698, glysoja_027765, glysoja_027796, glysoja_027818, glysoja_027824, glysoja_027913, glysoja_027929, glysoja_027932, glysoja_027945, glysoja_027983, glysoja_028019, glysoja_028094, glysoja_028108, glysoja_028122, glysoja_028248, glysoja_028251,
glysoja_028258, glysoja_028275, glysoja_028283, glysoja_028302, glysoja_028345, glysoja_028385, glysoja_028396, glysoja_028460, glysoja_028461, glysoja_028470, glysoja_028491, glysoja_028604, glysoja_028638, glysoja_028640, glysoja_028652, glysoja_028675, glysoja_028695, glysoja_028703, glysoja_028721, glysoja_028909, glysoja_028922, glysoja_028955, glysoja_028961, glysoja_028968, glysoja_029025,
glysoja_029035, glysoja_029053, glysoja_029073, glysoja_029084, glysoja_029121, glysoja_029180, glysoja_029207, glysoja_029238, glysoja_029246, glysoja_029275, glysoja_029340, glysoja_029365, glysoja_029371, glysoja_029432, glysoja_029516, glysoja_029554, glysoja_029604, glysoja_029617, glysoja_029782, glysoja_029898, glysoja_029912, glysoja_030038, glysoja_030064, glysoja_030087, glysoja_030125,
glysoja_030190, glysoja_030195, glysoja_030271, glysoja_030321, glysoja_030388, glysoja_030453, glysoja_030454, glysoja_030473, glysoja_030492, glysoja_030551, glysoja_030665, glysoja_030722, glysoja_030770, glysoja_030802, glysoja_030814, glysoja_030848, glysoja_030880, glysoja_030882, glysoja_030905, glysoja_030907, glysoja_030911, glysoja_030955, glysoja_031007, glysoja_031049, glysoja_031055,
glysoja_031064, glysoja_031143, glysoja_031167, glysoja_031225, glysoja_031231, glysoja_031255, glysoja_031267, glysoja_031268, glysoja_031279, glysoja_031303, glysoja_031398, glysoja_031401, glysoja_031408, glysoja_031510, glysoja_031517, glysoja_031532, glysoja_031573, glysoja_031636, glysoja_031643, glysoja_031648, glysoja_031653, glysoja_031665, glysoja_031668, glysoja_031669, glysoja_031688,
glysoja_031741, glysoja_031744, glysoja_031831, glysoja_031847, glysoja_031859, glysoja_031876, glysoja_031883, glysoja_031924, glysoja_031986, glysoja_031995, glysoja_032021, glysoja_032041, glysoja_032055, glysoja_032129, glysoja_032275, glysoja_032287, glysoja_032293, glysoja_032309, glysoja_032321, glysoja_032410, glysoja_032473, glysoja_032526, glysoja_032623, glysoja_032632, glysoja_032640,
glysoja_032675, glysoja_032736, glysoja_032824, glysoja_032848, glysoja_032926, glysoja_032957, glysoja_033085, glysoja_033122, glysoja_033237, glysoja_033364, glysoja_033400, glysoja_033427, glysoja_033473, glysoja_033487, glysoja_033498, glysoja_033532, glysoja_033536, glysoja_033553, glysoja_033558, glysoja_033589, glysoja_033713, glysoja_033806, glysoja_033839, glysoja_033850, glysoja_033854,
glysoja_033890, glysoja_033933, glysoja_034048, glysoja_034063, glysoja_034155, glysoja_034185, glysoja_034195, glysoja_034197, glysoja_034208, glysoja_034218, glysoja_034285, glysoja_034366, glysoja_034470, glysoja_034656, glysoja_034665, glysoja_034730, glysoja_034821, glysoja_034956, glysoja_035066, glysoja_035074, glysoja_035124, glysoja_035196, glysoja_035207, glysoja_035261, glysoja_035273,
glysoja_035292, glysoja_035308, glysoja_035328, glysoja_035348, glysoja_035368, glysoja_035422, glysoja_035519, glysoja_035547, glysoja_035643, glysoja_035777, glysoja_035885, glysoja_036071, glysoja_036135, glysoja_036143, glysoja_036166, glysoja_036286, glysoja_036319, glysoja_036322, glysoja_036325, glysoja_036366, glysoja_036367, glysoja_036412, glysoja_036413, glysoja_036418, glysoja_036509,
glysoja_036574, glysoja_036617, glysoja_036637, glysoja_036668, glysoja_036732, glysoja_036733, glysoja_036798, glysoja_036857, glysoja_036873, glysoja_036942, glysoja_036952, glysoja_036956, glysoja_037039, glysoja_037070, glysoja_037111, glysoja_037243, glysoja_037281, glysoja_037339, glysoja_037458, glysoja_037518, glysoja_037545, glysoja_037550, glysoja_037554, glysoja_037590, glysoja_037662,
glysoja_037681, glysoja_037692, glysoja_037817, glysoja_037863, glysoja_037964, glysoja_038071, glysoja_038097, glysoja_038098, glysoja_038111, glysoja_038139, glysoja_038163, glysoja_038169, glysoja_038307, glysoja_038526, glysoja_038642, glysoja_038648, glysoja_038714, glysoja_038787, glysoja_038789, glysoja_038900, glysoja_038946, glysoja_038969, glysoja_039025, glysoja_039049, glysoja_039136,
glysoja_039148, glysoja_039156, glysoja_039168, glysoja_039235, glysoja_039238, glysoja_039269, glysoja_039271, glysoja_039281, glysoja_039381, glysoja_039408, glysoja_039488, glysoja_039502, glysoja_039572, glysoja_039582, glysoja_039819, glysoja_039838, glysoja_039852, glysoja_039943, glysoja_039947, glysoja_039994, glysoja_040000, glysoja_040173, glysoja_040238, glysoja_040261, glysoja_040374,
glysoja_040447, glysoja_040452, glysoja_040493, glysoja_040498, glysoja_040521, glysoja_040582, glysoja_040661, glysoja_040687, glysoja_040692, glysoja_040693, glysoja_040925, glysoja_040957, glysoja_040978, glysoja_041017, glysoja_041060, glysoja_041084, glysoja_041176, glysoja_041217, glysoja_041218, glysoja_041229, glysoja_041455, glysoja_041534, glysoja_041696, glysoja_041701, glysoja_041731,
glysoja_041936, glysoja_041988, glysoja_042006, glysoja_042044, glysoja_042162, glysoja_042165, glysoja_042249, glysoja_042314, glysoja_042322, glysoja_042325, glysoja_042451, glysoja_042452, glysoja_042454, glysoja_042501, glysoja_042508, glysoja_042567, glysoja_042735, glysoja_042750, glysoja_042873, glysoja_042891, glysoja_042926, glysoja_042988, glysoja_043005, glysoja_043098, glysoja_043120,
glysoja_043122, glysoja_043134, glysoja_043152, glysoja_043177, glysoja_043438, glysoja_043469, glysoja_043497, glysoja_043525, glysoja_043606, glysoja_043678, glysoja_043741, glysoja_043797, glysoja_043798, glysoja_043799, glysoja_043804, glysoja_043809, glysoja_043892, glysoja_043894, glysoja_043904, glysoja_043983, glysoja_044213, glysoja_044217, glysoja_044241, glysoja_044286, glysoja_044291,
glysoja_044292, glysoja_044293, glysoja_044357, glysoja_044456, glysoja_044538, glysoja_044550, glysoja_044603, glysoja_044688, glysoja_044704, glysoja_044705, glysoja_044831, glysoja_044859, glysoja_044877, glysoja_044925, glysoja_044967, glysoja_045054, glysoja_045103, glysoja_045230, glysoja_045250, glysoja_045272, glysoja_045601, glysoja_045623, glysoja_045625, glysoja_045635, glysoja_045664,
glysoja_045687, glysoja_045717, glysoja_045722, glysoja_045805, glysoja_045868, glysoja_045893, glysoja_045929, glysoja_045949, glysoja_046005, glysoja_046007, glysoja_046058, glysoja_046061, glysoja_046147, glysoja_046177, glysoja_046258, glysoja_046295, glysoja_046372, glysoja_046516, glysoja_046588, glysoja_046641, glysoja_046742, glysoja_046747, glysoja_046776, glysoja_046793, glysoja_046802,
glysoja_046846, glysoja_046847, glysoja_046935, glysoja_047028, glysoja_047074, glysoja_047105, glysoja_047309, glysoja_047323, glysoja_047329, glysoja_047372, glysoja_047385, glysoja_047397, glysoja_047440, glysoja_047476, glysoja_047478, glysoja_047578, glysoja_047628, glysoja_047734, glysoja_047784, glysoja_047926, glysoja_047936, glysoja_047955, glysoja_047982, glysoja_048065, glysoja_048095,
glysoja_048365, glysoja_048544, glysoja_048590, glysoja_048800, glysoja_048835, glysoja_048922, glysoja_048924, glysoja_048926, glysoja_048927, glysoja_048982, glysoja_049006, glysoja_049026, glysoja_049083, glysoja_049183, glysoja_049280, glysoja_049316, glysoja_049324, glysoja_049338, glysoja_049431, glysoja_049448, glysoja_049501, glysoja_049510, glysoja_049592, glysoja_049637, glysoja_049674,
glysoja_049675, glysoja_049942, glysoja_049955, glysoja_050012, glysoja_050023, glysoja_050067, glysoja_050179

Regulon: glysoja_008764 targets
